Protoporphyrin-IX biosynthesis in Pedobacter petrophilus

Class: Porphyrin-containing compound metabolism. Proteins placed by automatic annotation (unreviewed entries).

Sub-pathway: 5-aminolevulinate from L-glutamyl-tRNA(Glu)
Step 1 of 2: glutamyl-tRNA reductase (EC 1.2.1.70). Genes: hemA (GJU39_01775, A0A7K0FUS4)
  (S)-4-amino-5-oxopentanoate + tRNA(Glu) + NADP(+) = L-glutamyl-tRNA(Glu) + NADPH + H(+) [RHEA:12344]
Step 2 of 2: glutamate-1-semialdehyde 2,1-aminomutase (EC 5.4.3.8). Genes: hemL (GJU39_01790, A0A7K0FT64)
  (S)-4-amino-5-oxopentanoate = 5-aminolevulinate [RHEA:14265]

Sub-pathway: coproporphyrinogen-III from 5-aminolevulinate
Step 1 of 4: porphobilinogen synthase (EC 4.2.1.24). Genes: hemB (GJU39_01785, A0A7K0FVP5)
  2 5-aminolevulinate = porphobilinogen + 2 H2O + H(+) [RHEA:24064]
Step 4 of 4: uroporphyrinogen decarboxylase (EC 4.1.1.37). Genes: hemE (GJU39_01810, A0A7K0FTV3)
  uroporphyrinogen III + 4 H(+) = coproporphyrinogen III + 4 CO2 [RHEA:19865]

Sub-pathway: protoporphyrinogen-IX from coproporphyrinogen-III (AdoMet route)
Step 1 of 1: coproporphyrinogen dehydrogenase (EC 1.3.98.3). Genes: hemN (GJU39_21240, A0A7K0G5W5)
  coproporphyrinogen III + 2 S-adenosyl-L-methionine = protoporphyrinogen IX + 2 5'-deoxyadenosine + 2 L-methionine + 2 CO2 [RHEA:15425]

Sub-pathway: protoporphyrin-IX from protoporphyrinogen-IX
Step 1 of 1. Genes: GJU39_01825 (A0A7K0FUT2)
  protoporphyrinogen IX + 3 A = protoporphyrin IX + 3 AH2 [RHEA:62000]
